Organism: Oryza sativa Japonica Group
Source: MapMan bin assignment (MapMan store resource 541)

Genes assigned to this bin (2):
- LOC4328013 (BAG family molecular chaperone regulator 7)
- LOC4339855 (BAG family molecular chaperone regulator 7)

MapMan bin: Multi-process regulation > UPR (Unfolded Protein Response) signalling > S1P/S2P-bZIP17/28 pathway > regulatory co-chaperone (BAG7)
Identifier: 27.11.2.4
Parent bin: Multi-process regulation > UPR (Unfolded Protein Response) signalling > S1P/S2P-bZIP17/28 pathway
